Toll-like receptor signaling pathway - Ooceraea biroi (clonal raider ant)
KEGG pathway obo04620
Organism: Ooceraea biroi (clonal raider ant) (Eukaryotes > Animals > Insects > Hymenoptera)
Genes are placed on KEGG's reference pathway by orthology. The organism may not use every step.
Class: Organismal Systems > Immune system

Specific families of pattern recognition receptors are responsible for detecting microbial pathogens and generating innate immune responses. Toll-like receptors (TLRs) are membrane-bound receptors identified as homologs of Toll in Drosophila. Mammalian TLRs are expressed on innate immune cells, such as macrophages and dendritic cells, and respond to the membrane components of Gram-positive or Gram-negative bacteria. Pathogen recognition by TLRs provokes rapid activation of innate immunity by inducing production of proinflammatory cytokines and upregulation of costimulatory molecules. TLR signaling pathways are separated into two groups: a MyD88-dependent pathway that leads to the production of proinflammatory cytokines with quick activation of NF-{kappa}B and MAPK, and a MyD88-independent pathway associated with the induction of IFN-beta and IFN-inducible genes, and maturation of dendritic cells with slow activation of NF-{kappa}B and MAPK.

[Interactions and regulation (reference wiring, genes placed by orthology)]
* Rac1/Mtl/105280039 [RAC1] activates Pi3K92E/Pi3K21B.
* Pi3K92E/Pi3K21B indirectly activates Akt.
* Akt indirectly activates Rel.
* Myd88 activates Fadd and the complex of pll + 105278893 [IRAK4].
* Fadd activates Dredd.
* The complex of pll + 105278893 [IRAK4] activates 105280100 [TRAF6].
* 105280100 [TRAF6] activates 105284644 [MAP3K7].
* 105284644 [MAP3K7] activates IKKbeta, lic and 105283883 [MAP2K4]/105285129 [MAP2K7] by phosphorylation.
* IKKbeta phosphorylates 105287396 [NFKBIA]/105287411 [NFKBIA].
* 105287396 [NFKBIA]/105287411 [NFKBIA] inhibits Rel.
* 105283883 [MAP2K4]/105285129 [MAP2K7] phosphorylates bsk.
* bsk phosphorylates Jra.
* lic phosphorylates 105275402 [P38].
* 105275402 [P38] activates Jra.
* Myd88 activates 105280100 [TRAF6].
* 105274898 [MAP3K7IP1] binds Tab2 and 105284644 [MAP3K7].
* IKKbeta activates Rel.
* 105280100 [TRAF6] activates 105284644 [MAP3K7].
* Dsor1 phosphorylates rl.
* rl activates Jra.
* Myd88 activates pll.
* 105278893 [IRAK4] binds 105280100 [TRAF6].
* 105278893 [IRAK4] activates pll by phosphorylation.

[Genes]
* CtsL4 (105284231): cathepsin L4 isoform X1 [K01371; EC 3.4.22.38]
* Rac1 (105278098): ras-related protein Rac1 [K04392]
* 105280039: ras-like GTP-binding protein RhoL [K04392]
* Mtl (105285253): rac family small GTPase Mtl [K04392]
* Pi3K92E (105281126): phosphatidylinositol 3-kinase 92E [K00922; EC 2.7.1.153]
* Pi3K21B (105284404): phosphatidylinositol 3-kinase regulatory subunit alpha isoform X1 [K02649]
* Akt (105274717): AKT serine/threonine protein kinase [K04456; EC 2.7.11.1]
* 105275284: toll-interacting protein B [K05402]
* Myd88 (105286460): myeloid differentiation primary response protein MyD88 [K04729]
* Fadd (105281606): fas-associated death domain protein isoform X1 [K02373]
* Dredd (105280305): caspase-8 Dredd isoform X1 [K04398; EC 3.4.22.61]
* 105278893: uncharacterized protein LOC105278893 isoform X1 [K04733; EC 2.7.11.1]
* pll (105279707): serine/threonine-protein kinase pelle isoform X1 [K04730; EC 2.7.11.1]
* 105280100: TNF receptor-associated factor 6 [K03175; EC 2.3.2.27]
* 105274898: TGF-beta-activated kinase 1 and MAP3K7-binding protein 1 isoform X1 [K04403]
* Tab2 (105283447): TAK1-associated binding protein 2 isoform X1 [K04404]
* 105284644: mitogen-activated protein kinase kinase kinase 7 [K04427; EC 2.7.11.25]
* IKKbeta (105277074): inhibitor of nuclear factor kappa B kinase subunit beta isoform X1 [K07209; EC 2.7.11.10]
* 105287396: NF-kappa-B inhibitor cactus [K04734]
* 105287411: NF-kappa-B inhibitor cactus [K04734]
* Rel (105282066): nuclear factor NF-kappa-B family member relish isoform X1 [K02580]
* Dsor1 (105286168): mitogen-activated protein kinase kinase 1 isoform X1 [K04368; EC 2.7.12.2]
* rl (105280970): mitogen-activated protein kinase rl [K04371; EC 2.7.11.24]
* lic (105276227): dual specificity mitogen-activated protein kinase kinase lic [K04432; EC 2.7.12.2]
* 105283883: dual specificity mitogen-activated protein kinase kinase 4 [K04430; EC 2.7.12.2]
* 105285129: dual specificity mitogen-activated protein kinase kinase hemipterous isoform X1 [K04431; EC 2.7.12.2]
* 105275402: mitogen-activated protein kinase p38b isoform X1 [K04441; EC 2.7.11.24]
* bsk (105285161): mitogen-activated protein kinase dJNK [K04440; EC 2.7.11.24]
* Jra (105277703): jun-related antigen [K04448]
* IKKepsilon (105288233): I-kappaB kinase epsilon [K05410; EC 2.7.11.10]
